(R)-pantothenate biosynthesis in Helicobacter canis NCTC 12740

Class: Cofactor biosynthesis. Proteins placed by automatic annotation (unreviewed entries).

Sub-pathway: (R)-pantoate from 3-methyl-2-oxobutanoate
Step 1 of 2: 3-methyl-2-oxobutanoate hydroxymethyltransferase (EC 2.1.2.11). Genes: panB (HMPREF2087_01057, V8CHU8)
  (6R)-5,10-methylene-5,6,7,8-tetrahydrofolate + 3-methyl-2-oxobutanoate + H2O = 2-dehydropantoate + (6S)-5,6,7,8-tetrahydrofolate [RHEA:11824]

Sub-pathway: beta-alanine from L-aspartate
Step 1 of 1: aspartate 1-decarboxylase (EC 4.1.1.11). Genes: panD (HMPREF2087_01015, V8CHX5)
  L-aspartate + H(+) = beta-alanine + CO2 [RHEA:19497]

Sub-pathway: (R)-pantothenate from (R)-pantoate and beta-alanine
Step 1 of 1: pantoate--beta-alanine ligase (AMP-forming) (EC 6.3.2.1). Genes: panC (HMPREF2087_01148, V8CH67)
  (R)-pantoate + beta-alanine + ATP = (R)-pantothenate + AMP + diphosphate + H(+) [RHEA:10912]
